A KEGG organism pathway
Organism: Pseudoblastomonas marina (Prokaryotes > Bacteria > Alphaproteobacteria > Pseudoblastomonas)
Genes are placed on KEGG's reference pathway by orthology. The organism may not use every step.

Interactions and regulation (reference wiring, genes placed by orthology):
* Key: -> activation, -| inhibition, => induced expression, =| repressed expression, --- binding, -+- dissociation, ..> indirect effect, -/- lost interaction, ... state change.
* T8S45_02060 [ptsH] -> T8S45_02065 [manXa] (phosphorylation)
* T8S45_02065 [manXa] is linked to D-Mannose 6-phosphate (relation type not given)
* D-Mannose is linked to T8S45_02065 [manXa] (relation type not given)
* Nitrogen is linked to T8S45_11840 [ptsN] (relation type not given)

Genes:
* T8S45_02060: HPr family phosphocarrier protein [K02784]
* T8S45_02065: PTS sugar transporter subunit IIA [K02793; EC 2.7.1.191]
* ptsP (T8S45_09560): phosphoenolpyruvate--protein phosphotransferase [K08484; EC 2.7.3.9]
* T8S45_11840: PTS sugar transporter subunit IIA [K02806; EC 2.7.1.-]

This pathway is Phosphotransferase system (PTS) - Pseudoblastomonas marina.
KEGG pathway bmaa02060
Class: Environmental Information Processing > Membrane transport

The phosphoenolpyruvate (PEP)-dependent phosphotransferase system (PTS) is a major mechanism used by bacteria for uptake of carbohydrates, particularly hexoses, hexitols, and disaccharides, where the source of energy is from PEP. The PTS consists of two general components, enzyme I (EI) and histidine phosphocarrier protein (HPr), and of membrane-bound sugar specific permeases (enzymes II). Each enzyme II (EII) complex consists of one or two hydrophobic integral membrane domains (domains C and D) and two hydrophilic domains (domains A and B). EII complexes may exist as distinct proteins or as a single multidomain protein. The PTS catalyzes the uptake of carbohydrates and their conversion into their respective phosphoesters during transport. There are four successive phosphoryl transfers in the PTS. Initial autophosphorylation of EI, using PEP as a substrate, is followed by transfer of the phosphoryl group from EI to HPr. EIIA catalyzes the self-phosphoryl transfer from HPr after which the phosphoryl group is transferred to histidine or cysteine residues of EIIB. The sugar is transported through the membrane-bound EIIC and is phosphorylated by the appropriate sugar-specific EIIB.
